Organism: Empedobacter tilapiae. Proteins placed by automatic annotation (unreviewed entries).

Sub-pathway: phenylpyruvate from prephenate
Step 1 of 1: prephenate dehydratase (EC 4.2.1.51). Genes: E4J94_04725 (A0A4Z1B5W4)
  prephenate + H(+) = 3-phenylpyruvate + CO2 + H2O [RHEA:21648]

Pathway: L-phenylalanine biosynthesis (amino-acid biosynthesis) in Empedobacter tilapiae.
